Galactose metabolism in Streptomyces nymphaeiformis

Class: Carbohydrate metabolism. Proteins placed by automatic annotation (unreviewed entries).

Member: galactokinase (EC 2.7.1.6). Genes: galK (GGE06_006964, A0A7W7U6J7)
  alpha-D-galactose + ATP = alpha-D-galactose 1-phosphate + ADP + H(+) [RHEA:13553]
Member: UDP-glucose--hexose-1-phosphate uridylyltransferase (EC 2.7.7.12). Genes: GGE06_006962 (A0A7W7XF43)
  alpha-D-galactose 1-phosphate + UDP-alpha-D-glucose = alpha-D-glucose 1-phosphate + UDP-alpha-D-galactose [RHEA:13989]
Member: UDP-glucose 4-epimerase (EC 5.1.3.2). Genes: GGE06_000382 (A0A7W7TUC4), GGE06_004870 (A0A7W7U2R1), GGE06_006963 (A0A7W7U6R3)
  UDP-alpha-D-glucose = UDP-alpha-D-galactose [RHEA:22168]
